Reactions with no subsystem in Kosmotoga pacifica SLHLJ1
Subsystem of EMBL GEMs Kosmotoga pacifica SLHLJ1, a genome-scale metabolic model of Kosmotoga pacifica SLHLJ1. It holds 11 reactions and 10 genes.

- L-Glutamate + Mercaptopyruvate -> 2-Oxoglutarate + L-Cysteine in the cytosol. Cysteine transaminase irreversible (EC 2.6.1.3), encoded by WP_047754165.1 or WP_047754998.1.
- 2 Reduced glutathione + S-Sulfo-L-cysteine <-> L-Cysteine + Oxidized glutathione + H+ + Sulfite in the cytosol. SCYSSL, no gene assigned.
- 0.000215957 10-Formyltetrahydrofolate + 0.497466 L-Alanine + 0.000215957 S-Adenosyl-L-methionine + 0.286451 L-Arginine + 0.233442 L-Asparagine + 0.233442 L-Aspartate + 52.4155 ATP + 0.00504062 Calcium + 0.00504062 Chloride + 0.000557809 CoA + 9.68419e-05 Co2+ + 0.129292 CTP + 0.000686609 Cu2+ + 0.0886878 L-Cysteine + 0.0253397 DATP + 0.0261638 DCTP + 0.0261638 DGTP + 0.0253397 DTTP + 0.000215957 FAD + 0.00650293 Fe2+ + 0.00756142 Fe3+ + 0.254849 L-Glutamine + 0.254849 L-Glutamate + 0.59329 Glycine + 0.208303 GTP + 47.0666 H2O + 0.0917461 L-Histidine + 0.281354 L-Isoleucine + 0.189029 Potassium + 0.436303 L-Leucine + 0.332324 L-Lysine + 0.148832 L-Methionine + 0.00840103 Magnesium + 0.000215957 5,10-Methylenetetrahydrofolate + 0.000669178 Mn2+ + 9.68419e-05 Menaquinol 8 + 0.00177318 NAD+ + 0.000432883 NADP+ + 0.179414 L-Phenylalanine + 0.214074 L-Proline + 0.000215957 Pyridoxal 5'-phosphate + 0.000215957 Riboflavin + 0.208977 L-Serine + 0.004201 Sulfate + 0.000215957 5,6,7,8-Tetrahydrofolate + 0.000215957 Thiamine diphosphate + 0.245675 L-Threonine + 0.0550478 L-Tryptophan + 0.133541 L-Tyrosine + 0.0968419 Undecaprenyl-diphospho-N-acetylmuramoyl-(N-acetylglucosamine)-L-ala-D-glu-meso-2,6-diaminopimeloyl-D-ala-D-ala + 0.139553 UTP + 0.409798 L-Valine + 0.000330231 Zinc -> 52.2462 ADP + 52.2462 H+ + 52.242 Phosphate + 0.749462 Diphosphate in the cytosol. Biomass reaction, no gene assigned.
- L-Homocysteine + L-Serine -> H2O + L Cystathionine in the cytosol. Cystathionine b synthase, no gene assigned.
- H2O + L Cystathionine -> 2-Oxobutanoate + L-Cysteine + Ammonium in the cytosol. Cystathionine g lyase, encoded by WP_047754506.1.
- Glutaredoxin (oxidized) + 2 Reduced glutathione -> Glutaredoxin (reduced) + Oxidized glutathione in the cytosol. Glutaredoxin reductase (EC 1.8.4.2), encoded by WP_047754794.1.
- H+ + NADH + O2 -> Hydrogen peroxide + NAD+ in the cytosol. NADH oxidase (EC 1.6.3.3), encoded by WP_047754053.1 and WP_082128568.1.
- D-Glucosamine 6-phosphate -> D-Glucosamine 1-phosphate in the cytosol. Phosphoglucosamine mutase (EC 5.4.2.10), encoded by WP_047753648.1.
- Acetaldehyde + H2O + Ferredoxin (oxidized form 4:2) -> Acetate + 3 H+ + Ferredoxin (reduced form 4:2) in the cytosol. Acetaldehyde:ferredoxin oxidoreductase, encoded by WP_047753878.1.
- H+ + NADH + 2 NADP+ + Ferredoxin (reduced form 4:2) -> NAD+ + 2 NADPH + Ferredoxin (oxidized form 4:2) in the cytosol. Ferredoxin : nadp reductase, encoded by WP_047754002.1.
- CoA + Pyruvate + Ferredoxin (oxidized form 4:2) <-> Acetyl-CoA + CO2 + H+ + Ferredoxin (reduced form 4:2) in the cytosol. Pyruvate synthase, encoded by WP_047753737.1.